Epstein-Barr virus infection - Eulemur rufifrons (Bennett's brown lemur)
KEGG pathway eruf05169
Organism: Eulemur rufifrons (Bennett's brown lemur) (Eukaryotes > Animals > Mammals > Primates)
Projected from a reference pathway through KEGG orthologs, so not all of it need apply to this organism.
Only part of this genome's gene assignments is listed here.
Class: Human Diseases > Infectious disease: viral

## Interactions and regulation (reference wiring, genes placed by orthology)
TLR2 activates MYD88.
MYD88 activates IRAK4/IRAK1.
IRAK4/IRAK1 activates TAB1/TAB2.
NFKB1/RELA dissociates from NFKBIB/NFKBIA.
NFKB1/RELA induces expression of TNF and IL6.
FAS activates FADD.
FADD activates CASP8.
CASP8 activates CASP3 and BID.
BID activates BAX/BAK1.
EIF2AK2 activates FADD.
RIGI activates MAVS.
MAVS activates the complex of TRAF6 + MAP3K7 + TAB1/TAB2 and TRAF3.
The complex of TRAF6 + MAP3K7 + TAB1/TAB2 activates CHUK/IKBKB/IKBKG by phosphorylation.
CHUK/IKBKB/IKBKG phosphorylates NFKBIB/NFKBIA.
TRAF3 activates TBK1.
TBK1 activates IRF7 and IRF3 by phosphorylation.
IRF3 induces expression of 138387312 [IFNA]/138387315 [IFNA] and IFNB1.
IRF7 induces expression of 138387312 [IFNA]/138387315 [IFNA] and IFNB1.
APAF1 activates CASP9.
CASP9 activates CASP3.
IFNB1/138387312 [IFNA]/138387315 [IFNA] activates IFNAR1/IFNAR2.
IFNAR1/IFNAR2 activates JAK1 and TYK2.
JAK1 activates the complex of STAT1 + STAT2.
The complex of STAT1 + STAT2 induces expression of EIF2AK2, OAS1/OAS2/OAS3, IRF7 and CXCL10.
TYK2 activates the complex of STAT1 + STAT2.
The complex of TAP1/TAP2 + TAPBP binds the complex of PDIA3 + CALR/138390281 [CALR].
The complex of SIN3A + SAP30L/SAP30 + NCOR2 + HDAC1/HDAC2 inhibits RBPJ/RBPJL.
RBPJ/RBPJL induces expression of CR2, HES1, RUNX3 and MYC.
USP7 activates TP53.
TP53 induces expression of CDKN1A, GADD45G/GADD45A/GADD45B, BAX, BAK1, DDB2 and POLK.
TRAF3/TRAF5 indirectly activates PIK3CA group (PIK3CA, PIK3CB, PIK3CD, PIK3R2, PIK3R1, 138390622 [PIK3R1_2_3]) and MAP3K14.
MAP3K14 activates CHUK by phosphorylation.
CHUK activates NFKB2 by phosphorylation.
NFKB2 induces expression of ENTPD1/ENTPD3/ENTPD8, CD40, CD44, ITGAL, CD58, ICAM1, VIM, TNFAIP3 and BCL2.
PIK3CA group activates Phosphatidylinositol-3,4,5-trisphosphate.
Phosphatidylinositol-3,4,5-trisphosphate activates AKT2/AKT3/AKT1.
NFKB1/RELA induces expression of ENTPD1/ENTPD3/ENTPD8, CD40, CD44, ITGAL, CD58, ICAM1, VIM, TNFAIP3 and BCL2.
TRADD indirectly activates MAP3K14.
TRADD activates the complex of TRAF6 + TAB1/TAB2 + MAP3K7 and the complex of TRAF2 + RIPK1.
The complex of TRAF2 + RIPK1 activates MAP2K3/MAP2K6.
MAP2K3/MAP2K6 activates MAPK13 group (MAPK13, MAPK14, MAPK11, MAPK12) by phosphorylation.
MAPK13 group activates JUN by phosphorylation.
JUN induces expression of ENTPD1/ENTPD3/ENTPD8, CD40, CD44, ITGAL, CD58, ICAM1, VIM, TNFAIP3 and BCL2.
MAP3K7 activates CHUK/IKBKB/IKBKG and MAP2K4/MAP2K7 by phosphorylation.
MAP2K4/MAP2K7 activates MAPK8/MAPK9/MAPK10 by phosphorylation.
MAPK8/MAPK9/MAPK10 activates JUN by phosphorylation.
NEDD4 inhibits LYN and SYK by ubiquitination.
SYK activates PIK3CA group.
PIK3CA group activates RAC1.
LYN activates PIK3CA group.
JAK3 activates the complex of STAT1 + STAT3.
SKP2 inhibits CDKN1B by ubiquitination.
CDKN1B inhibits the complex of CDK4/CDK6 + CCND1/CCND2/CCND3 and the complex of CDK2 + CCNA1 group (CCNA1, CCNA2, CCNE1, CCNE2).
The complex of CDK2 + CCNA1 group phosphorylates RB1.
RB1 dissociates from E2F1/E2F2/E2F3.
The complex of CDK4/CDK6 + CCND1/CCND2/CCND3 phosphorylates RB1.
CDKN1A inhibits the complex of CDK4/CDK6 + CCND1/CCND2/CCND3 and the complex of CDK2 + CCNA1 group.
SKP2 activates RB1 by ubiquitination.
LYN activates the complex of BTK + BLNK.
LYN indirectly activates LYN.
The complex of BTK + BLNK activates PLCG2.
PLCG2 activates D-myo-Inositol 1,4,5-trisphosphate.
SYK activates the complex of BTK + BLNK.
SYK indirectly activates SYK.

## Genes
PIK3CA (138386476): phosphatidylinositol-4,5-bisphosphate 3-kinase catalytic subunit alpha/beta/delta [K00922; EC 2.7.1.153]
PIK3CB (138386643): phosphatidylinositol-4,5-bisphosphate 3-kinase catalytic subunit alpha/beta/delta [K00922; EC 2.7.1.153]
PIK3CD (138390436): phosphatidylinositol-4,5-bisphosphate 3-kinase catalytic subunit alpha/beta/delta [K00922; EC 2.7.1.153]
ENTPD1 (138376298): apyrase [K01510; EC 3.6.1.5]
ENTPD3 (138386796): apyrase [K01510; EC 3.6.1.5]
ENTPD8 (138388594): apyrase [K01510; EC 3.6.1.5]
APAF1 (138397488): apoptotic protease-activating factor [K02084]
CDK4 (138396296): cyclin-dependent kinase 4 [K02089; EC 2.7.11.22]
CDK6 (138377191): cyclin-dependent kinase 6 [K02091; EC 2.7.11.22]
BAX (138374713): apoptosis regulator BAX [K02159]
BCL2 (138383246): apoptosis regulator Bcl-2 [K02161]
CASP3 (138399057): caspase 3 [K02187; EC 3.4.22.56]
CDK2 (138396388): cyclin-dependent kinase 2 [K02206; EC 2.7.11.22]
FADD (138385384): FAS-associated death domain protein [K02373]
NFKB1 (138394013): nuclear factor NF-kappa-B p105 subunit [K02580]
NFKBIB (138374340): NF-kappa-B inhibitor beta [K02581]
PIK3R2 (138388382): phosphoinositide-3-kinase regulatory subunit alpha/beta/delta [K02649]
138390622: phosphoinositide-3-kinase regulatory subunit alpha/beta/delta [K02649]
PIK3R1 (138398271): phosphoinositide-3-kinase regulatory subunit alpha/beta/delta [K02649]
RIPK1 (138398649): receptor-interacting serine/threonine-protein kinase 1 [K02861; EC 2.7.11.1]
PSMD2 (138387988): 26S proteasome regulatory subunit N1 [K03028]
PSMD4 (138390832): 26S proteasome regulatory subunit N10 [K03029]
PSMD14 (138385984): 26S proteasome regulatory subunit N11 [K03030]
PSMD8 (138374302): 26S proteasome regulatory subunit N12 [K03031]
PSMD1 (138385136): 26S proteasome regulatory subunit N2 [K03032]
PSMD3 (138392105): 26S proteasome regulatory subunit N3 [K03033]
PSMD12 (138391714): 26S proteasome regulatory subunit N5 [K03035]
PSMD11 (138391353): 26S proteasome regulatory subunit N6 [K03036]
PSMD6 (138386972): 26S proteasome regulatory subunit N7 [K03037]
PSMD7 (138402109): 26S proteasome regulatory subunit N8 [K03038]
PSMD13 (138385465): 26S proteasome regulatory subunit N9 [K03039]
PSMC2 (138377363): 26S proteasome regulatory subunit T1 [K03061]
PSMC1 (138380792): 26S proteasome regulatory subunit T2 [K03062]
PSMC6 (138380132): 26S proteasome regulatory subunit T4 [K03064]
PSMC3 (138384380): 26S proteasome regulatory subunit T5 [K03065]
TNF (138395379): tumor necrosis factor superfamily, member 2 [K03156]
CD40 (138400636): tumor necrosis factor receptor superfamily member 5 [K03160]
TRADD (138373799): tumor necrosis factor receptor type 1-associated DEATH domain protein [K03171]
TRAF2 (138388576): TNF receptor-associated factor 2 [K03173; EC 2.3.2.27]
TRAF3 (138396692): TNF receptor-associated factor 3 [K03174]
TRAF6 (138384344): TNF receptor-associated factor 6 [K03175; EC 2.3.2.27]
POLK (138398430): DNA polymerase kappa [K03511; EC 2.7.7.7]
SKP2 (138398096): F-box and leucine-rich repeat protein 1 (S-phase kinase-associated protein 2) [K03875]
CR2 (138375703): complement receptor type 2 [K04012]
MYC (138381280): Myc proto-oncogene protein [K04377]
FAS (138376235): tumor necrosis factor receptor superfamily member 6 [K04390]
RAC1 (138394525): Ras-related C3 botulinum toxin substrate 1 [K04392]
CASP8 (138393775): caspase 8 [K04398; EC 3.4.22.61]
CASP9 (138389168): caspase 9 [K04399; EC 3.4.22.62]
GADD45G (138387117): growth arrest and DNA-damage-inducible protein [K04402]
GADD45A (138389590): growth arrest and DNA-damage-inducible protein [K04402]
GADD45B (138402112): growth arrest and DNA-damage-inducible protein [K04402]
TAB1 (138396559): TAK1-binding protein 1 [K04403]
TAB2 (138396063): TAK1-binding protein 2 [K04404]
MAP3K7 (138395898): mitogen-activated protein kinase kinase kinase 7 [K04427; EC 2.7.11.25]
MAP2K4 (138392476): mitogen-activated protein kinase kinase 4 [K04430; EC 2.7.12.2]
MAP2K7 (138390344): mitogen-activated protein kinase kinase 7 [K04431; EC 2.7.12.2]
MAP2K3 (138391846): mitogen-activated protein kinase kinase 3 [K04432; EC 2.7.12.2]
MAP2K6 (138392214): mitogen-activated protein kinase kinase 6 [K04433; EC 2.7.12.2]
MAPK8 (138375976): mitogen-activated protein kinase 8/9/10 (c-Jun N-terminal kinase) [K04440; EC 2.7.11.24]
MAPK9 (138383512): mitogen-activated protein kinase 8/9/10 (c-Jun N-terminal kinase) [K04440; EC 2.7.11.24]
MAPK10 (138393970): mitogen-activated protein kinase 8/9/10 (c-Jun N-terminal kinase) [K04440; EC 2.7.11.24]
MAPK13 (138395244): p38 MAP kinase [K04441; EC 2.7.11.24]
MAPK14 (138395533): p38 MAP kinase [K04441; EC 2.7.11.24]
MAPK11 (138396253): p38 MAP kinase [K04441; EC 2.7.11.24]
MAPK12 (138397578): p38 MAP kinase [K04441; EC 2.7.11.24]
JUN (138389557): transcription factor AP-1 [K04448]
TP53 (138391902): tumor protein p53 [K04451]
AKT2 (138374757): RAC serine/threonine-protein kinase [K04456; EC 2.7.11.1]
AKT3 (138393399): RAC serine/threonine-protein kinase [K04456; EC 2.7.11.1]
AKT1 (138396936): RAC serine/threonine-protein kinase [K04456; EC 2.7.11.1]
MAP3K14 (138391667): mitogen-activated protein kinase kinase kinase 14 [K04466; EC 2.7.11.25]
CHUK (138376631): inhibitor of nuclear factor kappa-B kinase subunit alpha [K04467; EC 2.7.11.10]
NFKB2 (138376511): nuclear factor of kappa light polypeptide gene enhancer in B-cells 2 [K04469]
CCND1 (138385387): G1/S-specific cyclin-D1 [K04503]
STAT3 (138392149): signal transducer and activator of transcription 3 [K04692]
BID (138396792): BH3 interacting domain death agonist [K04726]
MYD88 (138386772): myeloid differentiation primary response protein MyD88 [K04729]
IRAK1 (138377827): interleukin-1 receptor-associated kinase 1 [K04730; EC 2.7.11.1]
IRAK4 (138396592): interleukin-1 receptor-associated kinase 4 [K04733; EC 2.7.11.1]
NFKBIA (138378882): NF-kappa-B inhibitor alpha [K04734]
RELA (138385332): transcription factor p65 [K04735]
IFNAR1 (138386108): interferon receptor 1 [K05130]
IFNAR2 (138387855): interferon receptor 2 [K05131]
IL6 (138376969): interleukin 6 [K05405]
TBK1 (138396361): TANK-binding kinase 1 [K05410; EC 2.7.11.10]
IRF3 (138374507): interferon regulatory factor 3 [K05411]
138387312: interferon alpha-10-like [K05414]
138387315: interferon alpha-10-like [K05414]
IFNB1 (138387304): interferon beta [K05415]
TAP1 (138395810): ATP-binding cassette, subfamily B (MDR/TAP), member 2 [K05653; EC 7.4.2.14]
TAP2 (138395811): ATP-binding cassette, subfamily B (MDR/TAP), member 3 [K05654; EC 7.4.2.14]
ITGAL (138394249): integrin alpha L [K05718]
LYN (138381345): tyrosine-protein kinase Lyn [K05854; EC 2.7.10.2]
SYK (138387099): spleen tyrosine kinase [K05855; EC 2.7.10.2]
PLCG2 (138402189): phosphatidylinositol phospholipase C, gamma-2 [K05859; EC 3.1.4.11]
RBPJ (138399609): recombining binding protein suppressor of hairless [K06053]
RBPJL (138400857): recombining binding protein suppressor of hairless [K06053]
HES1 (138386390): hairy and enhancer of split 1 [K06054]
SNW1 (138380768): (RefSeq) SNW domain-containing protein 1 isoform X1 [K06063]
NCOR2 (138401698): nuclear receptor co-repressor 2 [K06065]
HDAC1 (138390563): histone deacetylase 1/2 [K06067; EC 3.5.1.98]
HDAC2 (138395159): histone deacetylase 1/2 [K06067; EC 3.5.1.98]
CD44 (138384336): CD44 antigen [K06256]
CD3D (138383792): T-cell surface glycoprotein CD3 delta chain [K06450]
CD3G (138383791): T-cell surface glycoprotein CD3 gamma chain [K06452]
CD247 (138390206): CD3Z antigen, zeta polypeptide [K06453]
CD19 (138394286): B-lymphocyte antigen CD19 [K06465]
ICAM1 (138389668): intercellular adhesion molecule 1 [K06490]
CD58 (138390090): CD58 antigen [K06492]
RB1 (138382728): retinoblastoma-associated protein [K06618]
E2F3 (138399182): transcription factor E2F3 [K06620]
CDKN1B (138396348): cyclin-dependent kinase inhibitor 1B [K06624]
CDKN1A (138395295): cyclin-dependent kinase inhibitor 1A [K06625]
CCNE1 (138374388): G1/S-specific cyclin-E1 [K06626]
CCNE2 (138381744): G1/S-specific cyclin-E1 [K06626]
CCNA1 (138382751): cyclin-A [K06627]
CCNA2 (138398928): cyclin-A [K06627]
ADRM1 (138401197): 26S proteasome regulatory subunit N13 [K06691]
IKBKB (138393648): inhibitor of nuclear factor kappa-B kinase subunit beta [K07209; EC 2.7.11.10]
IKBKG (138378585): inhibitor of nuclear factor kappa-B kinase subunit gamma [K07210]
BTK (138378049): Bruton agammaglobulinemia tyrosine kinase [K07370; EC 2.7.10.2]
BLNK (138376181): B-cell linker protein [K07371]
VIM (138375260): vimentin [K07606]
B2M (138392962): beta-2-microglobulin [K08055]
PDIA3 (138393154): protein disulfide-isomerase A3 [K08056; EC 5.3.4.1]
CALR (138389350): calreticulin [K08057]
138390281: calreticulin [K08057]
TAPBP (138395314): TAP binding protein (tapasin) [K08058]
RUNX3 (138389241): runt-related transcription factor 3 [K09279]
E2F2 (138389231): transcription factor E2F2 [K09389]
IRF7 (138384732): interferon regulatory factor 7 [K09447]
TRAF5 (138375636): TNF receptor-associated factor 5 [K09849]
DDB2 (138385266): DNA damage-binding protein 2 [K10140]
CCND2 (138396569): G1/S-specific cyclin-D2 [K10151]
CCND3 (138395158): G1/S-specific cyclin-D3 [K10152]
TLR2 (138398593): toll-like receptor 2 [K10159]
NEDD4 (138375749): E3 ubiquitin-protein ligase NEDD4 [K10591; EC 2.3.2.26]
SEM1 (138377311): 26 proteasome complex subunit DSS1 [K10881]
JAK1 (138390678): Janus kinase 1 [K11217; EC 2.7.10.2]
JAK3 (138399181): Janus kinase 3 [K11218; EC 2.7.10.2]
TYK2 (138389693): non-receptor tyrosine-protein kinase TYK2 [K11219; EC 2.7.10.2]
STAT1 (138396299): signal transducer and activator of transcription 1 [K11220]
STAT2 (138396697): signal transducer and activator of transcription 2 [K11221]
SIN3A (138391741): paired amphipathic helix protein Sin3a [K11644]
USP7 (138394691): ubiquitin carboxyl-terminal hydrolase 7 [K11838; EC 3.4.19.12]
TNFAIP3 (138395056): tumor necrosis factor, alpha-induced protein 3 [K11859; EC 3.4.19.12]
RIGI (138388385): ATP-dependent RNA helicase DDX58 [K12646; EC 5.6.2.6]
MAVS (138400984): mitochondrial antiviral-signaling protein [K12648]
CXCL10 (138374604): C-X-C motif chemokine 10 [K12671]
BAK1 (138395333): Bcl-2 homologous antagonist/killer [K14021]
OAS1 (138401489): 2'-5'-oligoadenylate synthetase [K14216; EC 2.7.7.84]
OAS2 (138401492): 2'-5'-oligoadenylate synthetase [K14216; EC 2.7.7.84]
OAS3 (138401551): 2'-5'-oligoadenylate synthetase [K14216; EC 2.7.7.84]
EIF2AK2 (138399549): eukaryotic translation initiation factor 2-alpha kinase 2 [K16195; EC 2.7.11.1]
BCL2L11 (138399882): Bcl-2-like protein 11 [K16341]
E2F1 (138400878): transcription factor E2F1 [K17454]
SAP30L (138392952): histone deacetylase complex subunit SAP30 [K19202]
SAP30 (138398740): histone deacetylase complex subunit SAP30 [K19202]
TAPBPL (138396428): tapasin-related protein [K28445]
